Organism: Zea mays B73
Source: MaizeGDB_E2P2_B73 E2P2 pathway table (computationally predicted pathway/genome database)

Reactions in order:
1. spermidine + NAD+ => (E)-(4-aminobutylidene)(3-aminopropyl)amine + NADH + H+
   no enzyme is linked to this step in the database
2. (E)-(4-aminobutylidene)(3-aminopropyl)amine + a [deoxyhypusine synthase]-L-lysine => a [deoxyhypusine synthase]-N-(4-aminobutylidene)-lysine + propane-1,3-diamine
   no enzyme is linked to this step in the database
3. a [deoxyhypusine synthase]-N-(4-aminobutylidene)-lysine + an [eIF5A-precursor]-lysine => an [eIF5A-precursor]-N-(4-aminobutylidene)-lysine + a [deoxyhypusine synthase]-L-lysine + H+
   no enzyme is linked to this step in the database
4. an [eIF5A-precursor]-N-(4-aminobutylidene)-lysine + NADH + H+ => an [eIF5A-precursor]-deoxyhypusine + NAD+
   no enzyme is linked to this step in the database
5. an [eIF5A-precursor]-deoxyhypusine + dioxygen + a reduced two electron carrier => an [eIF5A]-hypusine + H2O + an oxidized electron carrier (EC 1.14.99.29)
   enzyme: deoxyhypusine monooxygenase, encoded by Zm00001eb259150

Genes (1): Zm00001eb259150

Pathway name: hypusine biosynthesis

Identifier: PWY-5905
Pathway class: Modification of Amino Acid Within Proteins
Evidence in the reference record: computational

Summary (from the reference record of this pathway):
The eucaryotic translation initiation factor 5A (elF-5A) present in all eucaryotic cells undergo post translational modification to become activate, which then participates in the initiation of protein synthesis. The elF-5A modification involves the addition of a butylamine residue derived from spermidine to a highly conserved lysine in the elF-5A [PMID 11278418]. This results in the formation of an unusual amino acid called hypusine and yields the activated elF-5A. The biosynthesis of hypusine occurs exclusively in this protein by two enzymatic steps, the first being deoxyhypusine synthase and the second being deoxyhypusine hydroxylase [PMID 10542236]. The biosynthesis of hypusine involves two enzymatic steps, the first of these enzymes have been isolated and characterized from several plants and homologue's for the second have been identified in Arabidopsis and Oryza genome sequence, though their isolation has not been done yet. In tomato, the finding that there is an increase in the abundance of DHS mRNA as well as elf5A mRNA senescing flowers and fruits as well as environmentally stressed leaves indicates that this enzyme plays a role in programmed cell death [PMID 11278418]. The antisense suppression of deoxyhypusine synthase in tomato dealys fruit softening and alters growth and development [PMID 15951486]. The biosynthesis of hypusine is found in eukaryotes and the DHS and DOHH enzymes are highly conserved indicating that the fundamental cellular function of elF5A is maintained in mammalian cell proliferation. The strict substrate specificity for hypusine modification provides a window for drug targeting of the enzymes involved in biosynthesis particularly in aberrant cell proliferation [PMID 17476569].
